Organism: Leadbettera azotonutricia ZAS-9, genome GCF_000214355.1 (Spirochaetota); 4 of 8 orthologous groups of one pathway present.

- CysN, Sulfate adenylyltransferase large subunit (COG2895; EC 2.7.7.4): TREAZ_RS02855 (WP_015710293.1, 453 aa)
  sulfate + ATP + H(+) = adenosine 5'-phosphosulfate + diphosphate
- CysH, Phosphoadenylyl sulfate (PAPS) reductase (COG0175; EC 1.8.4.8): TREAZ_RS02845 (WP_015710291.1, 232 aa), TREAZ_RS02850 (WP_015710292.1, 300 aa)
  [thioredoxin]-disulfide + sulfite + adenosine 3',5'-bisphosphate + 2 H(+) = [thioredoxin]-dithiol + 3'-phosphoadenylyl sulfate
- CysE, Serine acetyltransferase (COG1045; EC 2.3.1.30): TREAZ_RS03415 (WP_015710414.1, 317 aa), TREAZ_RS10730 (WP_015711883.1, 296 aa)
  L-serine + acetyl-CoA = O-acetyl-L-serine + CoA
- CysK, Cysteine synthase (COG0031; EC 2.5.1.47): TREAZ_RS03370 (WP_015710404.1, 297 aa), TREAZ_RS03430 (WP_015710417.1, 325 aa), TREAZ_RS03980 (WP_015710527.1, 316 aa), TREAZ_RS11520 (WP_015712040.1, 306 aa)
  O-acetyl-L-serine + hydrogen sulfide = L-cysteine + acetate
Not found in this genome: MET3 (COG2046), CysC (COG0529), CysJ (COG0369), CysI (COG0155)

Pathway or system: Cysteine biosynthesis.
